13-LOX and 13-HPL pathway

Organism: Citrus clementina
Source: Plant Reactome R-CCL-1119618; GO: lipoxygenase pathway (GO:0019372)

Inferred computationally, by protein orthology, from the curated rice pathway; names of forms and residue numbers follow that pathway's proteins.

Part of: Secondary metabolism

Steps (the source gives no order):

(1) Lipoxygenase
Inputs: LINA + O2
Outputs: 13-HPOD
Compartment: cytosol
Where:
  LINA = linoleic acid
  13-HPOD = 13(S)-HPODE

(2) O2+linolenate->13-HPOT
Inputs: ALA + O2
Outputs: 13-HPOT
Compartment: cytosol
Catalysed by: Linoleate 13S-lipoxygenase., linoleate 13S-lipoxygenase activity (EC 1.13.11.12)
Where:
  ALA = alpha-linolenic acid
  13-HPOT = (9Z,11E,13S,15Z)-13-hydroperoxyoctadeca-9,11,15-trienoic acid
  Linoleate 13S-lipoxygenase. = any of Homologues of lipoxygenase protein (LOC_OS03G08220.1), Homologues of lipoxygenase (LOC_OS02G10120.1)
  Homologues of lipoxygenase protein (LOC_OS03G08220.1) = any of LOC18036426, CICLE_v10027295mg
  Homologues of lipoxygenase (LOC_OS02G10120.1) = any of LOC18053047, LOC18053049, LOC18052054, CICLE_v10018178mg, LOC18053048, LOC18052053, LOC18053046, LOC18053050
Follows, from another pathway: a phosphatidylcholine+H2O->a 1-acyl-2-lyso-glycerophosphocholine+linolenate (in Jasmonic acid biosynthesis)

Participating genes (10): CICLE_v10018178mg, CICLE_v10027295mg, LOC18036426, LOC18052053, LOC18052054, LOC18053046, LOC18053047, LOC18053048, LOC18053049, LOC18053050